Inorganic Ion Transport and Metabolism in Ochrobactrum pseudogrignonense K8
Subsystem of EMBL GEMs Ochrobactrum pseudogrignonense K8, a genome-scale metabolic model of Ochrobactrum pseudogrignonense K8. It holds 48 reactions and 53 genes.
The model file names no subsystems; reactions are grouped by the subsystem or pathway that their identifiers have in BiGG, VMH, KEGG or MetaCyc, so a group may be only a fragment of its pathway.

reaction | equation | compartment | EC | gene rule | PMID
CAt6pp: Calcium / sodium antiporter (1:1) | Calcium [cytosol] + Sodium [periplasm] <-> Sodium [cytosol] + Calcium [periplasm] | several | - | - | -
CLt3_2pp: Chloride transport out via proton antiport (2:1) (periplasm) | H+ [cytosol] + 2 Chloride [periplasm] -> 2 Chloride [cytosol] + H+ [periplasm] | several | - | WP_039860511.1 | -
CU1Opp: Cuprous Oxidase (Cu+1) | 4 Cu+ + 4 H+ + O2 -> 4 Cu2+ + 2 H2O | periplasm | 1.16.3 | WP_064321812.1 | -
CU2tpp: Copper transport in via permease (no H+) | Cu2+ [periplasm] -> Cu2+ [cytosol] | several | - | - | -
CU2abcpp: Copper (Cu+2) ABC transporter (periplasm) | ATP [cytosol] + Cu2+ [cytosol] + H2O [cytosol] -> ADP [cytosol] + H+ [cytosol] + Phosphate [cytosol] + Cu2+ [periplasm] | several | 3.6.3.4 | WP_064320101.1 or WP_064322193.1 | -
FDMO: FMNH2-dependent monooxygenase | Reduced FMN + Isethionic acid + O2 -> FMN + Glycolaldehyde + H+ + H2O + Sulfite | cytosol | 1.14.14.5 | WP_064321250.1 or WP_064321662.1 or WP_064321663.1 | -
FDMO2: FMNH2-dependent monooxygenase (methanesulfonate) | Reduced FMN + Methanesulfonate + O2 -> Formaldehyde + FMN + H+ + H2O + Sulfite | cytosol | 1.14.14.5 | WP_064321250.1 or WP_064321662.1 or WP_064321663.1 | -
FDMO3: FMNH2-dependent monooxygenase (ethanesulfonate) | Ethanesulfonate + Reduced FMN + O2 -> Acetaldehyde + FMN + H+ + H2O + Sulfite | cytosol | - | WP_064321250.1 or WP_064321662.1 or WP_064321663.1 | -
FDMO4: FMNH2-dependent monooxygenase (butanesulfonate) | Butanesulfonate + Reduced FMN + O2 -> Butanal + FMN + H+ + H2O + Sulfite | cytosol | 1.14.14.5 | WP_064321250.1 or WP_064321662.1 or WP_064321663.1 | -
FDMO6: FMNH2-dependent monooxygenase (sulfoacetate) | Reduced FMN + O2 + Sulfoacetate -> FMN + Glyoxylate + H+ + H2O + Sulfite | cytosol | - | WP_064321250.1 or WP_064321662.1 or WP_064321663.1 | -
FEENTERabcpp: Fe-enterobactin transport via ABC system (periplasm) | ATP [cytosol] + H2O [cytosol] + Fe-enterobactin [periplasm] -> ADP [cytosol] + Fe-enterobactin [cytosol] + H+ [cytosol] + Phosphate [cytosol] | several | 3.6.3.34 | (WP_064321246.1 and WP_064321247.1 and WP_064322612.1 and WP_064322613.1) or (WP_064321246.1 and WP_064321247.1 and WP_064322612.1 and WP_083898702.1) | -
FEENTERR1: Fe-enterobactin reduction (Fe(III)-unloading) | FADH2 + 2 Fe-enterobactin -> 2 Enterochelin + FAD + 2 Fe2+ + 2 H+ | cytosol | - | - | -
FE2t3pp: Iron (Fe+2) transport out via proton antiport (periplasm) | Fe2+ [cytosol] + H+ [periplasm] -> H+ [cytosol] + Fe2+ [periplasm] | several | - | WP_007876074.1 | -
FE2abcpp: Iron (II) transport via ABC system (periplasm) | ATP [cytosol] + H2O [cytosol] + Fe2+ [periplasm] -> ADP [cytosol] + Fe2+ [cytosol] + H+ [cytosol] + Phosphate [cytosol] | several | - | WP_007881529.1 | -
FEROpp: Ferroxidase | 4 Fe2+ + 4 H+ + O2 -> 4 Fe3+ + 2 H2O | periplasm | 1.16.3.1 | WP_064321812.1 | -
FE3abcpp: Iron (III) transport via ABC system (periplasm to cytoplasm) | ATP [cytosol] + H2O [cytosol] + Fe3+ [periplasm] -> ADP [cytosol] + Fe3+ [cytosol] + H+ [cytosol] + Phosphate [cytosol] | several | 3.6.3.30 | L7D45_RS16270 and WP_064321808.1 and WP_064321809.1 | -
FEENTERtex: Enterochelin transport (secretion periplasm) | Enterochelin [periplasm] + H+ [periplasm] -> H+ [cytosol] + Enterochelin [extracellular space] | several | - | WP_064320539.1 | -
HG2abcpp: Mercury (Hg+2) ABC transporter (periplasm) | ATP [cytosol] + H2O [cytosol] + Hg2+ [cytosol] -> ADP [cytosol] + H+ [cytosol] + Phosphate [cytosol] + Hg2+ [periplasm] | several | - | WP_064322193.1 | -
HG2t3pp: Mercury (Hg+2) transport out via proton antiport (periplasm) | Hg2+ [cytosol] + H+ [periplasm] -> H+ [cytosol] + Hg2+ [periplasm] | several | - | WP_007876074.1 | -
MG2tpp: Magnesium (+2) transport in via diffusion | Magnesium [periplasm] -> Magnesium [cytosol] | several | - | L7D45_RS07530 | -
MG2uabcpp: Magnesium (Mg+2) ABC transporter (ubtake, periplasm) | ATP [cytosol] + H2O [cytosol] + Magnesium [periplasm] -> ADP [cytosol] + H+ [cytosol] + Magnesium [cytosol] + Phosphate [cytosol] | several | 3.6.3.2 | WP_007880730.1 or WP_064321229.1 or WP_064322960.1 | -
MOBDabcpp: Molybdate transport via ABC system (periplasm) | ATP [cytosol] + H2O [cytosol] + Molybdate [periplasm] -> ADP [cytosol] + H+ [cytosol] + Molybdate [cytosol] + Phosphate [cytosol] | several | 3.6.3.29 | (WP_064320045.1 and WP_064320781.1 and WP_064320782.1) or (modA and WP_064321404.1 and WP_064321405.1) or (WP_007873135.1 and cysT and cysW and WP_064320045.1) or (WP_007873135.1 and WP_064320045.1 and WP_064320781.1 and WP_064320782.1) or (WP_064320045.1 and WP_064320781.1 and WP_064320782.1 and WP_064320783.1) | -
NAt3_2pp: Sodium proton antiporter (H:NA is 2) (periplasm) | Sodium [cytosol] + 2 H+ [periplasm] -> 2 H+ [cytosol] + Sodium [periplasm] | several | - | WP_064320235.1 | -
NAt3pp: Sodium transport out via proton antiport (cytoplasm to periplasm) | Sodium [cytosol] + H+ [periplasm] -> H+ [cytosol] + Sodium [periplasm] | several | - | WP_064321230.1 | -
NH4tpp: Ammonia reversible transport (periplasm) | Ammonium [periplasm] <-> Ammonium [cytosol] | several | - | WP_064322168.1 (can also be spontaneous) | -
NO3t7pp: Nitrate transport in via nitrite antiport (periplasm) | Nitrite [cytosol] + Nitrate [periplasm] -> Nitrate [cytosol] + Nitrite [periplasm] | several | - | WP_064321288.1 | -
NOtpp: NO transport (diffusion) | Nitric oxide [periplasm] <-> Nitric oxide [cytosol] | several | - | none (spontaneous) | -
O2tpp: O2 transport via diffusion (periplasm) | O2 [periplasm] <-> O2 [cytosol] | several | - | none (spontaneous) | -
SULabcpp: Sulfate transport via ABC system (periplasm) | ATP [cytosol] + H2O [cytosol] + Sulfate [periplasm] -> ADP [cytosol] + H+ [cytosol] + Phosphate [cytosol] + Sulfate [cytosol] | several | 3.6.3.25 | (WP_064320045.1 and WP_064320781.1 and WP_064320782.1) or (modA and WP_064321404.1 and WP_064321405.1) or (WP_007873135.1 and cysT and cysW and WP_064320045.1) or (WP_007873135.1 and WP_064320045.1 and WP_064320781.1 and WP_064320782.1) or (WP_064320045.1 and WP_064320781.1 and WP_064320782.1 and WP_064320783.1) | -
TSULabcpp: Thiosulfate transport via ABC system (periplasm) | ATP [cytosol] + H2O [cytosol] + Thiosulfate [periplasm] -> ADP [cytosol] + H+ [cytosol] + Phosphate [cytosol] + Thiosulfate [cytosol] | several | 3.6.3.25 | (WP_064320045.1 and WP_064320781.1 and WP_064320782.1) or (WP_007873135.1 and cysT and cysW and WP_064320045.1) or (WP_007873135.1 and WP_064320045.1 and WP_064320781.1 and WP_064320782.1) or (WP_064320045.1 and WP_064320781.1 and WP_064320782.1 and WP_064320783.1) | -
CD2abcpp: Cadmium (Cd+2) ABC transporter (periplasm) | ATP [cytosol] + Cadmium [cytosol] + H2O [cytosol] -> ADP [cytosol] + H+ [cytosol] + Phosphate [cytosol] + Cadmium [periplasm] | several | 3.6.3.46 | WP_064322193.1 | -
CD2tpp: Cadmium (+2) transport in via permease (no H+) | Cadmium [periplasm] -> Cadmium [cytosol] | several | - | - | -
CD2t3pp: Cadmium (Cd+2) transport out via proton antiport (periplasm) | Cadmium [cytosol] + H+ [periplasm] -> H+ [cytosol] + Cadmium [periplasm] | several | - | WP_007876074.1 or WP_064320220.1 | -
COBALT2abcpp: Cobalt (Co+2) ABC transporter (periplasm) | ATP [cytosol] + Co2+ [cytosol] + H2O [cytosol] -> ADP [cytosol] + H+ [cytosol] + Phosphate [cytosol] + Co2+ [periplasm] | several | - | WP_064322193.1 | -
COBALT2tpp: Cobalt transport in via permease (no H+) | Co2+ [periplasm] -> Co2+ [cytosol] | several | - | L7D45_RS07530 | -
COBALT2t3pp: Cobalt (Co+2) transport out via proton antiport (periplasm) | Co2+ [cytosol] + H+ [periplasm] -> H+ [cytosol] + Co2+ [periplasm] | several | - | WP_007876074.1 or WP_064320220.1 | -
Kabcpp: Potassium ABC transporter (periplasm) | ATP [cytosol] + H2O [cytosol] + Potassium [periplasm] -> ADP [cytosol] + H+ [cytosol] + Potassium [cytosol] + Phosphate [cytosol] | several | 3.6.3.12 | WP_007877448.1 and WP_064321342.1 and WP_064321343.1 | -
Kt3pp: Potassium transport out via proton antiport (periplasm) | Potassium [cytosol] + H+ [periplasm] -> H+ [cytosol] + Potassium [periplasm] | several | - | WP_064320779.1 or WP_064321149.1 or WP_064321230.1 or WP_064322645.1 | -
Kt2pp: Potassium transport in via proton symport (periplasm) | H+ [periplasm] + Potassium [periplasm] -> H+ [cytosol] + Potassium [cytosol] | several | - | WP_007875689.1 or WP_064320661.1 or (L7D45_RS02940 and WP_064320661.1) | -
MN2t3pp: Manganese (Mn+2) transport out via proton antiport (periplasm) | Mn2+ [cytosol] + H+ [periplasm] -> H+ [cytosol] + Mn2+ [periplasm] | several | - | WP_007876074.1 or WP_064320220.1 | -
MNabc_1: Manganese Mn2 transport via ABC system periplasm | ATP [cytosol] + H2O [cytosol] + Mn2+ [periplasm] -> ADP [cytosol] + H+ [cytosol] + Mn2+ [cytosol] + Phosphate [cytosol] | several | 3.6.3.35 | WP_007879329.1 and WP_064321760.1 and WP_064321761.1 and WP_064321762.1 | -
NI2abcpp: Nickle (Ni+2) ABC transporter (periplasm) | ATP [cytosol] + H2O [cytosol] + Nickel [cytosol] -> ADP [cytosol] + H+ [cytosol] + Phosphate [cytosol] + Nickel [periplasm] | several | 3.6.3.24 | WP_064322193.1 | -
NI2tpp: Nickel (+2) transport in via permease (no H+) | Nickel [periplasm] -> Nickel [cytosol] | several | - | L7D45_RS07530 | -
NI2t3pp: Nickle (Ni+2) transport out via proton antiport (periplasm) | Nickel [cytosol] + H+ [periplasm] -> H+ [cytosol] + Nickel [periplasm] | several | - | WP_007876074.1 or WP_064320220.1 | -
NI2uabcpp: Nickel transport via ABC system (uptake, periplasm) | ATP [cytosol] + H2O [cytosol] + Nickel [periplasm] -> ADP [cytosol] + H+ [cytosol] + Nickel [cytosol] + Phosphate [cytosol] | several | 3.6.3.24 | WP_064322960.1 | -
ZN2abcpp: Zinc (Zn+2) ABC transporter, efflux (periplasm) | ATP [cytosol] + H2O [cytosol] + Zinc [cytosol] -> ADP [cytosol] + H+ [cytosol] + Phosphate [cytosol] + Zinc [periplasm] | several | 3.6.3.5 | WP_064322193.1 | -
ZNabcpp: Zinc (Zn+2) transport via ABC system (periplasm) | ATP [cytosol] + H2O [cytosol] + Zinc [periplasm] -> ADP [cytosol] + H+ [cytosol] + Phosphate [cytosol] + Zinc [cytosol] | several | 3.6.3.5 | WP_064321449.1 and WP_064321450.1 and WP_064321451.1 | -
ZN2t3pp: Zinc (Zn+2) transport out via proton antiport (periplasm) | Zinc [cytosol] + H+ [periplasm] -> H+ [cytosol] + Zinc [periplasm] | several | - | WP_007876074.1 or WP_064320220.1 | -

Genes: WP_064322193.1, WP_007876074.1, WP_064320220.1, WP_039860511.1, L7D45_RS07530, WP_064321812.1, WP_064320101.1, WP_064321250.1, WP_064321662.1, WP_064321663.1, WP_007881529.1, L7D45_RS16270, WP_064321808.1, WP_064321809.1, WP_064321246.1, WP_064321247.1, WP_064322612.1, WP_064322613.1, WP_083898702.1, WP_064320539.1, WP_007877448.1, WP_064321342.1, WP_064321343.1, WP_007875689.1, WP_064320661.1, L7D45_RS02940, WP_064320779.1, WP_064321149.1, WP_064321230.1, WP_064322645.1, WP_007880730.1, WP_064321229.1, WP_064322960.1, WP_007879329.1, WP_064321760.1, WP_064321761.1, WP_064321762.1, WP_064320045.1, WP_064320781.1, WP_064320782.1, modA, WP_064321404.1, WP_064321405.1, WP_007873135.1, cysT, cysW, WP_064320783.1, WP_064320235.1, WP_064322168.1, WP_064321288.1, WP_064321449.1, WP_064321450.1, WP_064321451.1